NAD(+) biosynthesis in Sphingomonas montanisoli

Class: Cofactor biosynthesis. Proteins placed by automatic annotation (unreviewed entries).

Sub-pathway: iminoaspartate from L-aspartate (oxidase route)
Step 1 of 1: L-aspartate oxidase (EC 1.4.3.16). Genes: nadB (FYJ91_13975, A0A5D9C486)
  L-aspartate + O2 = iminosuccinate + H2O2 [RHEA:25876]

Sub-pathway: quinolinate from iminoaspartate
Step 1 of 1: quinolinate synthase (EC 2.5.1.72). Genes: nadA (FYJ91_10375, A0A5D9C9I2)
  iminosuccinate + dihydroxyacetone phosphate = quinolinate + phosphate + 2 H2O + H(+) [RHEA:25888]

Sub-pathway: nicotinate D-ribonucleotide from quinolinate
Step 1 of 1: nicotinate-nucleotide diphosphorylase (carboxylating) (EC 2.4.2.19). Genes: nadC (FYJ91_10380, A0A5D9C7T8)
  nicotinate beta-D-ribonucleotide + CO2 + diphosphate = quinolinate + 5-phospho-alpha-D-ribose 1-diphosphate + 2 H(+) [RHEA:12733]

Sub-pathway: deamido-NAD(+) from nicotinate D-ribonucleotide
Step 1 of 1: nicotinate-nucleotide adenylyltransferase (EC 2.7.7.18). Genes: nadD (FYJ91_15030, A0A5D9C461)
  nicotinate beta-D-ribonucleotide + ATP + H(+) = deamido-NAD(+) + diphosphate [RHEA:22860]

Sub-pathway: NAD(+) from deamido-NAD(+) (L-Gln route)
Step 1 of 1: NAD(+) synthase (glutamine-hydrolyzing) (EC 6.3.5.1). Genes: nadE (FYJ91_15790, A0A5D9C5S5)
  deamido-NAD(+) + L-glutamine + ATP + H2O = L-glutamate + AMP + diphosphate + NAD(+) + H(+) [RHEA:24384]
